1-deoxy-D-xylulose 5-phosphate biosynthesis in Candidatus Enterococcus wittei

Class: Metabolic intermediate biosynthesis. Proteins placed by automatic annotation (unreviewed entries).

Other members. Genes: A5844_000617 (A0A2C9XSJ9)
